EMBL GEMs Amycolatopsis halophila YIM 93223: Galactose metabolism
Organism: Amycolatopsis halophila YIM 93223
3 reactions and 1 gene.
The model file names no subsystems; reactions are grouped by the subsystem or pathway that their identifiers have in BiGG, VMH, KEGG or MetaCyc, so a group may be only a fragment of its pathway.

reaction | equation | compartment | EC | gene rule | PMID
GALT: Galactose 1 phosphate uridylyltransferase | Alpha-D-Galactose 1-phosphate + H+ + UTP ⇌ Diphosphate + UDPgalactose | cytosol | 2.7.7.64 | WP_034271425.1 | -
GLCAASE3: Beta-glucuronidase (tryptophanyl) | H2O + Tryptophanyl-beta-D-glucuronide → D-Glucuronate + H+ + L-Tryptophan | cytosol | - | - | -
GLCURT: Glucuronosyltransferase (tryptophanyl) | L-Tryptophan + UDP-D-glucuronate ⇌ UDP + Tryptophanyl-beta-D-glucuronide | cytosol | - | - | -